Organism: Aliishimia ponticola. Proteins placed by automatic annotation (unreviewed entries).

Member: acyl phosphate:glycerol-3-phosphate acyltransferase (EC 2.3.1.275). Genes: plsY (E4Z66_18320, A0A4S4N7A4)
  an acyl phosphate + sn-glycerol 3-phosphate = a 1-acyl-sn-glycero-3-phosphate + phosphate [RHEA:34075]
Member: phosphate acyltransferase (EC 2.3.1.274). Genes: plsX (E4Z66_04220, A0A4S4NIP9)
  a fatty acyl-[ACP] + phosphate = an acyl phosphate + holo-[ACP] [RHEA:42292]

Pathway: phospholipid metabolism (lipid metabolism) in Aliishimia ponticola.
